Pathway: Carbon fixation in photosynthetic organisms - Burkholderia humptydooensis FDAARGOS_899
KEGG pathway bhg00710
Organism: Burkholderia humptydooensis FDAARGOS_899 (Prokaryotes > Bacteria > Betaproteobacteria > Burkholderia)
Projected from a reference pathway through KEGG orthologs, so not all of it need apply to this organism.
Class: Metabolism > Energy metabolism

CAM (Crassulacean acid metabolism), dark (module M00168, complete in this genome):
(1) Phosphoenolpyruvate + CO2 => Oxaloacetate. Orthophosphate + Oxaloacetate <=> H2O + Phosphoenolpyruvate + CO2 (R00345, EC 4.1.1.31). Catalysed by phosphoenolpyruvate carboxylase: ppc (I6G56_06120).
(2) Oxaloacetate => (S)-Malate. (S)-Malate + NAD+ <=> Oxaloacetate + NADH + H+ (R00342, EC 1.1.1.37). Catalysed by malate dehydrogenase: I6G56_31885.

Reductive pentose phosphate cycle (Calvin cycle) (module M00165, partly present):
(1) CO2 + D-Ribulose 1,5-bisphosphate => 3-Phospho-D-glycerate. Reaction R00024. No gene is listed for this step.
(2) 3-Phospho-D-glycerate => 3-Phospho-D-glyceroyl phosphate. ATP + 3-Phospho-D-glycerate <=> ADP + 3-Phospho-D-glyceroyl phosphate (R01512, EC 2.7.2.3). Catalysed by phosphoglycerate kinase: I6G56_05045.
(3) 3-Phospho-D-glyceroyl phosphate => D-Glyceraldehyde 3-phosphate. D-Glyceraldehyde 3-phosphate + Orthophosphate + NAD+ <=> 3-Phospho-D-glyceroyl phosphate + NADH + H+ (R01061, EC 1.2.1.12). Catalysed by glyceraldehyde 3-phosphate dehydrogenase (phosphorylating): gap (I6G56_17425).
(4) D-Glyceraldehyde 3-phosphate <=> Glycerone phosphate (R01015, EC 5.3.1.1). Catalysed by triosephosphate isomerase (TIM): I6G56_07105.
(5) D-Glyceraldehyde 3-phosphate + Glycerone phosphate => D-Fructose 1,6-bisphosphate. D-Fructose 1,6-bisphosphate <=> Glycerone phosphate + D-Glyceraldehyde 3-phosphate (R01068, EC 4.1.2.13). Catalysed by fructose-bisphosphate aldolase, class II: I6G56_00410, I6G56_05055.
(6) D-Fructose 1,6-bisphosphate => D-Fructose 6-phosphate. D-Fructose 1,6-bisphosphate + H2O <=> D-Fructose 6-phosphate + Orthophosphate (R00762, EC 3.1.3.11). Catalysed by fructose-1,6-bisphosphatase I: I6G56_15355.
(7) D-Fructose 6-phosphate + D-Glyceraldehyde 3-phosphate <=> D-Erythrose 4-phosphate + D-Xylulose 5-phosphate (R01067, EC 2.2.1.1). Catalysed by transketolase: tkt (I6G56_00415), tkt (I6G56_17430).
(8) D-Erythrose 4-phosphate + Glycerone phosphate => Sedoheptulose 1,7-bisphosphate. Sedoheptulose 1,7-bisphosphate <=> Glycerone phosphate + D-Erythrose 4-phosphate (R01829, EC 4.1.2.13). Catalysed by fructose-bisphosphate aldolase, class II: I6G56_00410, I6G56_05055.
(9) From the product of step 7: D-Erythrose 4-phosphate + D-Fructose 6-phosphate => Sedoheptulose 7-phosphate + D-Glyceraldehyde 3-phosphate. Sedoheptulose 7-phosphate + D-Glyceraldehyde 3-phosphate <=> D-Erythrose 4-phosphate + D-Fructose 6-phosphate (R08575, EC 2.2.1.2). Catalysed by transaldolase: tal (I6G56_06595).
(10) From the product of step 8: Sedoheptulose 1,7-bisphosphate => Sedoheptulose 7-phosphate. Reaction R01845. No gene is listed for this step.
(11) Sedoheptulose 7-phosphate + D-Glyceraldehyde 3-phosphate <=> D-Ribose 5-phosphate + D-Xylulose 5-phosphate (R01641, EC 2.2.1.1). Catalysed by transketolase: tkt.
(12) D-Ribose 5-phosphate <=> D-Ribulose 5-phosphate (R01056, EC 5.3.1.6). Catalysed by ribose 5-phosphate isomerase A: rpiA (I6G56_09890); ribose 5-phosphate isomerase B: rpiB (I6G56_00435), rpiB (I6G56_30750).
(13) From the product of step 11: D-Xylulose 5-phosphate => D-Ribulose 5-phosphate. D-Ribulose 5-phosphate <=> D-Xylulose 5-phosphate (R01529, EC 5.1.3.1). Catalysed by ribulose-phosphate 3-epimerase: rpe (I6G56_18080).
(14) D-Ribulose 5-phosphate => D-Ribulose 1,5-bisphosphate. Reaction R01523. No gene is listed for this step.

Further reactions:
* (S)-Malate <=> Pyruvate + CO2. (S)-Malate + NADP+ <=> Pyruvate + CO2 + NADPH + H+ (R00216, EC 1.1.1.40). Catalysed by malate dehydrogenase (oxaloacetate-decarboxylating)(NADP+): I6G56_17460, I6G56_19230.

Modules complete in this genome:
* CAM (Crassulacean acid metabolism), dark (M00168)
